A KEGG organism pathway
Organism: Giardia lamblia (Eukaryotes > Protists > Metamonada > Diplomonads)
Derived from the reference map by orthology, which does not show that the pathway is active here.
Only part of this genome's gene assignments is listed here.

Genes:
- GL50803_0013943: Eukaryotic translation initiation factor 2 alpha subunit [K03237]
- GL50803_007652: Translation initiation factor [K03754]
- GL50803_0014545: Serine/threonine protein phosphatase PP1 isozyme 7 [K06269; EC 3.1.3.16]
- GL50803_0014568: Ser/Thr protein phosphatase PP1-alpha 2 catalytic subunit [K06269; EC 3.1.3.16]
- GL50803_0035180: GTOR [K07203; EC 2.7.11.1]
- GL50803_0017353: G beta-like protein GBL [K08266]
- GL50803_0012089: Kinase, PEK [K08860; EC 2.7.11.1]

The pathway described above: Integrated stress response (ISR) signaling pathway - Giardia lamblia
KEGG pathway gla04156
Class: Cellular Processes > Cell growth and death
